S-methyl-L-methionine cycle

Organism: Ricinus communis
Source: CastorbeanCyc enzyme list, placed on PMN pathways by enzyme name (computationally predicted pathway/genome database)

Steps:
1. S-adenosyl-L-methionine + L-methionine => S-adenosyl-L-homocysteine + S-methyl-L-methionine (EC 2.1.1.12; METHIONINE-S-METHYLTRANSFERASE-RXN)
   enzyme: methionine S-methyltransferase, encoded by 29806.T000049
   follows step 2
2. L-homocysteine + S-methyl-L-methionine => 2 L-methionine + H+ (EC 2.1.1.10; MMUM-RXN)
   enzyme: homocysteine S-methyltransferase, encoded by 29703.T000017, 29844.T000090, 27524.T000011

Genes (4): 29806.T000049, 29703.T000017, 29844.T000090, 27524.T000011

Identifier: PWY-5441
Synonyms: SMM cycle
Pathway class: L-methionine Salvage
Evidence in the reference record: experimental
References: PMID 12692340, 10747987

Summary (from the reference record of this pathway):
S-methylmethionine (SMM) is synthesized from methionine by methionine S-methyltransferase (MMT), a unique enzyme to plants. SMM has been hypothesized to be an essential methyl donor or transport form of sulfur. These remain to be tested. The SMM cycle has been hypothesized to rectify overshoots in the conversion of free methionine required for protein biosynthesis to adenosylmethionine in the SAM cycle (S-adenosyl-L-methionine cycle II) by providing a way to convert the methionine moiety locked up in adenosylmethionine back to free methionine. Alternatively, the SMM cycle has been hypothesized to regulate the cellular adenosylmethionine level hence the methylation ratio. Characterization of an Arabidopsis MMT knock-out mutant, which has a significant higher level of adenosylmethionine content and unaltered free methionine pool, indicates the SMM cycle contributes to regulation of cellular methylation ratio rather than preventing depletion of free methionine. SMM cycle operates through out the plant, and consumes one-half of the adenosylmethionine produced in the Arabidopsis leaves.
